EMBL GEMs Agarivorans albus MKT 106: Murein Recycling
Organism: Agarivorans albus MKT 106
27 reactions and 25 genes.
The model file names no subsystems; reactions are grouped by the subsystem or pathway that their identifiers have in BiGG, VMH, KEGG or MetaCyc, so a group may be only a fragment of its pathway.

reaction | equation | compartment | EC | gene rule | PMID
L-alanyl-gamma-L-glutamate peptidase | L-alanine-L-glutamate + H2O => L-Alanine + L-Glutamate | cytosol | 3.4.13.18 | WP_016402232.1 | -
Murein D,D-endopeptidase (murein5px4p) (periplasm) | H2O + Two disacharide linked murein units, pentapeptide crosslinked tetrapeptide (A2pm->D-ala) (middle of chain) => Two linked disacharide pentapeptide and tetrapeptide murein units (uncrosslinked, middle of chain) | periplasm | - | WP_016403674.1 or WP_040307183.1 | -
Murein D,D-endopeptidase (murein4px4px4p) (periplasm) | H2O + Three disacharide linked murein units (tetrapeptide crosslinked tetrapeptide (A2pm->D-ala) & tetrapeptide corsslinked tetrapeptide (A2pm->D-ala)) (middle of chain) => Three disacharide linked murein units (tetrapeptide crosslinked tetrapeptide (A2pm->D-ala), one uncrosslinked tetrapaptide) (middle of chain) | periplasm | - | WP_016403674.1 or WP_040307183.1 | -
Murein lytic transglycosylase (murein4px4p4p) (periplasm) | Three disacharide linked murein units (tetrapeptide crosslinked tetrapeptide (A2pm->D-ala), one uncrosslinked tetrapaptide) (middle of chain) => N-Acetyl-D-glucosamine(anhydrous)N-Acetylmuramyl-tetrapeptide + Two disacharide linked murein units, tetrapeptide corsslinked tetrapeptide (A2pm->D-ala) (middle of chain) | periplasm | - | WP_016402202.1 or WP_016402248.1 or WP_016402362.1 or WP_016402368.1 or WP_016403241.1 | -
N-Acetyl-D-glucosamine(anhydrous)N-Acetylmuramyl-tetrapeptide amidase (periplasm) | N-Acetyl-D-glucosamine(anhydrous)N-Acetylmuramyl-tetrapeptide + H2O => L-alanine-D-glutamate-meso-2,6-diaminoheptanedioate-D-alanine + N-Acetyl-D-glucosamine(anhydrous)N-Acetylmuramic acid | periplasm | - | WP_016399927.1 or WP_016403751.1 | -
Tetrapeptide (LalaDgluMdapDala) transport via ABC system (periplasm) | ATP [cytosol] + H2O [cytosol] + L-alanine-D-glutamate-meso-2,6-diaminoheptanedioate-D-alanine [periplasm] => L-alanine-D-glutamate-meso-2,6-diaminoheptanedioate-D-alanine [cytosol] + ADP [cytosol] + H+ [cytosol] + Phosphate [cytosol] | several | - | WP_016402737.1 and WP_016402738.1 and WP_016402739.1 and WP_016402740.1 and WP_016402741.1 | -
UDP-N-acetylmuramate:L-alanyl-gamma-D-glutamyl-meso-diaminopimelate-D-alanine ligase | L-alanine-D-glutamate-meso-2,6-diaminoheptanedioate-D-alanine + ATP + UDP-N-acetylmuramate => ADP + H+ + Phosphate + UDP-N-acetylmuramoyl-L-alanyl-D-gamma-glutamyl-meso-2,6-diaminopimelate-D-alanine | cytosol | - | WP_016403572.1 | -
UDP-N-acetylmuramoyl-L-alanyl-D-gamma-glutamyl-meso-2,6-diaminopimelate-D-alanine L,D-carboxypeptidase | H2O + UDP-N-acetylmuramoyl-L-alanyl-D-gamma-glutamyl-meso-2,6-diaminopimelate-D-alanine => D-Alanine + UDP-N-acetylmuramoyl-L-alanyl-D-gamma-glutamyl-meso-2,6-diaminopimelate | cytosol | - | - | -
GlcNAc-anhMurNAc transport in via proton symport (periplasm) | N-Acetyl-D-glucosamine(anhydrous)N-Acetylmuramic acid [periplasm] + H+ [periplasm] => N-Acetyl-D-glucosamine(anhydrous)N-Acetylmuramic acid [cytosol] + H+ [cytosol] | several | - | WP_016400325.1 | -
N-Acetyl-D-glucosamine(anhydrous)N-Acetylmuramyl beta -1,4-N-acetylglucosaminidase | N-Acetyl-D-glucosamine(anhydrous)N-Acetylmuramic acid + H2O => N-Acetyl-D-glucosamine + 1,6-anhydrous-N-Acetylmuramate | cytosol | - | WP_016402564.1 | -
N-acetylglucosamine kinase | N-Acetyl-D-glucosamine + ATP => N-Acetyl-D-glucosamine 6-phosphate + ADP + H+ | cytosol | 2.7.1.59 | - | -
1,6-anhydrous-N-Acetylmuramate kinase | 1,6-anhydrous-N-Acetylmuramate + ATP + H2O => N-acetylmuramate 6-phosphate + ADP + H+ | cytosol | - | WP_016403547.1 | -
GlcNAc-anhMurNAc tetrapeptide transport in via proton symport (periplasm) | N-Acetyl-D-glucosamine(anhydrous)N-Acetylmuramyl-tetrapeptide [periplasm] + H+ [periplasm] => N-Acetyl-D-glucosamine(anhydrous)N-Acetylmuramyl-tetrapeptide [cytosol] + H+ [cytosol] | several | - | WP_016400325.1 | -
N-Acetyl-D-glucosamine(anhydrous)N-Acetylmuramyl-tetrapeptide amidase | N-Acetyl-D-glucosamine(anhydrous)N-Acetylmuramyl-tetrapeptide + H2O => L-alanine-D-glutamate-meso-2,6-diaminoheptanedioate-D-alanine + N-Acetyl-D-glucosamine(anhydrous)N-Acetylmuramic acid | cytosol | - | WP_016399927.1 or WP_016400802.1 | -
N-Acetyl-D-glucosamine(anhydrous)N-Acetylmuramyl-tetrapeptide beta -1,4-N-acetylglucosaminidase | N-Acetyl-D-glucosamine(anhydrous)N-Acetylmuramyl-tetrapeptide + H2O => N-Acetyl-D-glucosamine + 1,6-anhydrous-N-Acetylmuramyl-tetrapeptide | cytosol | - | WP_016402564.1 | -
Anhydrous-N-Acetylmuramyl-tetrapeptide amidase | 1,6-anhydrous-N-Acetylmuramyl-tetrapeptide + H2O => L-alanine-D-glutamate-meso-2,6-diaminoheptanedioate-D-alanine + 1,6-anhydrous-N-Acetylmuramate | cytosol | - | WP_016399927.1 or WP_016400802.1 | -
Murein D,D-endopeptidase (murein4px4p) (periplasm) | H2O + Two disacharide linked murein units, tetrapeptide corsslinked tetrapeptide (A2pm->D-ala) (middle of chain) => Two linked disacharide tetrapeptide murein units (uncrosslinked, middle of chain) | periplasm | - | WP_016403674.1 or WP_040307183.1 | -
Murein lytic transglycosylase (murein4p4p) (periplasm) | Two linked disacharide tetrapeptide murein units (uncrosslinked, middle of chain) => 2 N-Acetyl-D-glucosamine(anhydrous)N-Acetylmuramyl-tetrapeptide | periplasm | - | WP_016402202.1 or WP_016402248.1 or WP_016402362.1 or WP_016402368.1 or WP_016403241.1 | -
Murein L,D-endopeptidase (murein5px3p) (periplasm) | H2O + Two disacharide linked murein units, pentapeptide corsslinked tripeptide (A2pm->A2pm) (middle of chain) => Two linked disacharide pentapeptide and tripeptide murein units (uncrosslinked, middle of chain) | periplasm | - | WP_016403463.1 or WP_016403651.1 or WP_040306933.1 or WP_040307532.1 or WP_040307701.1 | -
Murein lytic transglycosylase (murein4p3p) (periplasm) | Two linked disacharide tetrapeptide and tripeptide murein units (uncrosslinked, middle of chain) => N-Acetyl-D-glucosamine(anhydrous)N-Acetylmuramyl-tripeptide + N-Acetyl-D-glucosamine(anhydrous)N-Acetylmuramyl-tetrapeptide | periplasm | - | WP_016402202.1 or WP_016402248.1 or WP_016402362.1 or WP_016402368.1 or WP_016403241.1 | -
N-Acetyl-D-glucosamine(anhydrous)N-Acetylmuramyl-tripeptide amidase (periplasm) | N-Acetyl-D-glucosamine(anhydrous)N-Acetylmuramyl-tripeptide + H2O => L-alanine-D-glutamate-meso-2,6-diaminoheptanedioate + N-Acetyl-D-glucosamine(anhydrous)N-Acetylmuramic acid | periplasm | - | WP_016399927.1 or WP_016403751.1 | -
GlcNAc-anhMurNAc tripeptide transport in via proton symport (periplasm) | N-Acetyl-D-glucosamine(anhydrous)N-Acetylmuramyl-tripeptide [periplasm] + H+ [periplasm] => N-Acetyl-D-glucosamine(anhydrous)N-Acetylmuramyl-tripeptide [cytosol] + H+ [cytosol] | several | - | WP_016400325.1 | -
N-Acetyl-D-glucosamine(anhydrous)N-Acetylmuramyl-tripeptide amidase | N-Acetyl-D-glucosamine(anhydrous)N-Acetylmuramyl-tripeptide + H2O => L-alanine-D-glutamate-meso-2,6-diaminoheptanedioate + N-Acetyl-D-glucosamine(anhydrous)N-Acetylmuramic acid | cytosol | - | WP_016399927.1 or WP_016400802.1 | -
UDP-N-acetylmuramate:L-alanyl-gamma-D-glutamyl-meso-diaminopimelate ligase | L-alanine-D-glutamate-meso-2,6-diaminoheptanedioate + ATP + UDP-N-acetylmuramate => ADP + H+ + Phosphate + UDP-N-acetylmuramoyl-L-alanyl-D-gamma-glutamyl-meso-2,6-diaminopimelate | cytosol | - | WP_016403572.1 | -
N-Acetyl-D-glucosamine(anhydrous)N-Acetylmuramyl-tripeptide beta -1,4-N-acetylglucosaminidase | N-Acetyl-D-glucosamine(anhydrous)N-Acetylmuramyl-tripeptide + H2O => N-Acetyl-D-glucosamine + 1,6-anhydrous-N-Acetylmuramyl-tripeptide | cytosol | - | WP_016402564.1 | -
Anhydrous-N-Acetylmuramyl-tripeptide amidase | 1,6-anhydrous-N-Acetylmuramyl-tripeptide + H2O => L-alanine-D-glutamate-meso-2,6-diaminoheptanedioate + 1,6-anhydrous-N-Acetylmuramate | cytosol | - | WP_016399927.1 or WP_016400802.1 | -
Murein lytic transglycosylase (murein3p3p) (periplasm) | Two linked disacharide tripeptide murein units (uncrosslinked, middle of chain) => 2 N-Acetyl-D-glucosamine(anhydrous)N-Acetylmuramyl-tripeptide | periplasm | - | WP_016402202.1 or WP_016402248.1 or WP_016402362.1 or WP_016402368.1 or WP_016403241.1 | -